# Purine metabolism - Bufo bufo (common toad)
KEGG pathway bbuf00230
Organism: Bufo bufo (common toad) (Eukaryotes > Animals > Amphibians > Anura)
Projected from a reference pathway through KEGG orthologs, so not all of it need apply to this organism.
Class: Metabolism > Nucleotide metabolism

[De novo purine biosynthesis, PRPP + glutamine => IMP (module M00048, complete in this genome)]
1) 5-Phospho-alpha-D-ribose 1-diphosphate + L-Glutamine => 5-Phosphoribosylamine. 5-Phosphoribosylamine + Diphosphate + L-Glutamate <=> L-Glutamine + 5-Phospho-alpha-D-ribose 1-diphosphate + H2O (R01072, EC 2.4.2.14). Catalysed by amidophosphoribosyltransferase: PPAT (120990190).
2) 5-Phosphoribosylamine => 5'-Phosphoribosylglycinamide. ATP + 5-Phosphoribosylamine + Glycine <=> ADP + Orthophosphate + 5'-Phosphoribosylglycinamide (R04144, EC 6.3.4.13). Catalysed by phosphoribosylamine--glycine ligase / phosphoribosylglycinamide formyltransferase / phosphoribosylformylglycinamidine cyclo-ligase: 120997670, 120994518, 120994519.
3) 5'-Phosphoribosylglycinamide => 5'-Phosphoribosyl-N-formylglycinamide. 10-Formyltetrahydrofolate + 5'-Phosphoribosylglycinamide <=> Tetrahydrofolate + 5'-Phosphoribosyl-N-formylglycinamide (R04325, EC 2.1.2.2). Catalysed by phosphoribosylamine--glycine ligase / phosphoribosylglycinamide formyltransferase / phosphoribosylformylglycinamidine cyclo-ligase: 120997670, 120994518, 120994519.
4) 5'-Phosphoribosyl-N-formylglycinamide => 2-(Formamido)-N1-(5'-phosphoribosyl)acetamidine. ATP + 5'-Phosphoribosyl-N-formylglycinamide + L-Glutamine + H2O <=> ADP + Orthophosphate + 2-(Formamido)-N1-(5'-phosphoribosyl)acetamidine + L-Glutamate (R04463, EC 6.3.5.3). Catalysed by phosphoribosylformylglycinamidine synthase: PFAS (120984420).
5) 2-(Formamido)-N1-(5'-phosphoribosyl)acetamidine => Aminoimidazole ribotide. ATP + 2-(Formamido)-N1-(5'-phosphoribosyl)acetamidine <=> ADP + Orthophosphate + Aminoimidazole ribotide (R04208, EC 6.3.3.1). Catalysed by phosphoribosylamine--glycine ligase / phosphoribosylglycinamide formyltransferase / phosphoribosylformylglycinamidine cyclo-ligase: 120997670, 120994518, 120994519.
6) Aminoimidazole ribotide => 5-Carboxyamino-1-(5-phospho-D-ribosyl)imidazole. Reaction R07404. No gene is listed for this step.
7) 5-Carboxyamino-1-(5-phospho-D-ribosyl)imidazole <=> 1-(5-Phospho-D-ribosyl)-5-amino-4-imidazolecarboxylate. Reaction R07405. No gene is listed for this step.
  Alternative to steps 6-7: Aminoimidazole ribotide <=> 1-(5-Phospho-D-ribosyl)-5-amino-4-imidazolecarboxylate. 1-(5-Phospho-D-ribosyl)-5-amino-4-imidazolecarboxylate <=> Aminoimidazole ribotide + CO2 (R04209, EC 4.1.1.21). Catalysed by phosphoribosylaminoimidazole carboxylase / phosphoribosylaminoimidazole-succinocarboxamide synthase: PAICS (120990191), 120990192.
8) 1-(5-Phospho-D-ribosyl)-5-amino-4-imidazolecarboxylate <=> 1-(5'-Phosphoribosyl)-5-amino-4-(N-succinocarboxamide)-imidazole. ATP + 1-(5-Phospho-D-ribosyl)-5-amino-4-imidazolecarboxylate + L-Aspartate <=> ADP + Orthophosphate + 1-(5'-Phosphoribosyl)-5-amino-4-(N-succinocarboxamide)-imidazole (R04591, EC 6.3.2.6). Catalysed by phosphoribosylaminoimidazole carboxylase / phosphoribosylaminoimidazole-succinocarboxamide synthase: PAICS, 120990192.
9) 1-(5'-Phosphoribosyl)-5-amino-4-(N-succinocarboxamide)-imidazole <=> 1-(5'-Phosphoribosyl)-5-amino-4-imidazolecarboxamide. 1-(5'-Phosphoribosyl)-5-amino-4-(N-succinocarboxamide)-imidazole <=> Fumarate + 1-(5'-Phosphoribosyl)-5-amino-4-imidazolecarboxamide (R04559, EC 4.3.2.2). Catalysed by adenylosuccinate lyase: ADSL (120979171).
10) 1-(5'-Phosphoribosyl)-5-amino-4-imidazolecarboxamide => 1-(5'-Phosphoribosyl)-5-formamido-4-imidazolecarboxamide. 10-Formyltetrahydrofolate + 1-(5'-Phosphoribosyl)-5-amino-4-imidazolecarboxamide <=> Tetrahydrofolate + 1-(5'-Phosphoribosyl)-5-formamido-4-imidazolecarboxamide (R04560, EC 2.1.2.3). Catalysed by phosphoribosylaminoimidazolecarboxamide formyltransferase / IMP cyclohydrolase: ATIC (121008315).
11) 1-(5'-Phosphoribosyl)-5-formamido-4-imidazolecarboxamide <=> IMP. IMP + H2O <=> 1-(5'-Phosphoribosyl)-5-formamido-4-imidazolecarboxamide (R01127, EC 3.5.4.10). Catalysed by phosphoribosylaminoimidazolecarboxamide formyltransferase / IMP cyclohydrolase: ATIC.

[Adenine ribonucleotide degradation, AMP => Urate (module M00958, complete in this genome)]
1) AMP => IMP. AMP + H2O <=> IMP + Ammonia (R00181, EC 3.5.4.6). Catalysed by AMP deaminase: AMPD3 (120980962), AMPD1 (120994995), AMPD2 (120995086).
2) IMP => Inosine. IMP + H2O <=> Inosine + Orthophosphate (R01126, EC 3.1.3.5). Catalysed by 5'-nucleotidase: 120997325, NT5C2 (121005329), NT5M (121009040), 120986196, NT5C1A (120995435); 5'-nucleotidase: NT5E (120998162).
3) From the substrate of step 1: AMP => Adenosine. AMP + H2O <=> Adenosine + Orthophosphate (R00183, EC 3.1.3.5). Catalysed by 5'-nucleotidase: 120997325, NT5C2, NT5M, 120986196, NT5C1A; 5'-nucleotidase: NT5E.
4) Adenosine => Inosine. Adenosine + H2O <=> Inosine + Ammonia (R01560, EC 3.5.4.4). Catalysed by adenosine deaminase: ADA (121003864), 121004194; purine-nucleoside/S-methyl-5'-thioadenosine phosphorylase / adenosine deaminase: LACC1 (120993526); adenosine deaminase CECR1: ADA2 (121004520).
5) Inosine <=> Hypoxanthine. Inosine + Orthophosphate <=> Hypoxanthine + alpha-D-Ribose 1-phosphate (R01863, EC 2.4.2.1). Catalysed by purine-nucleoside phosphorylase: 121004680, PNP (120988968); purine-nucleoside/S-methyl-5'-thioadenosine phosphorylase / adenosine deaminase: LACC1.
6) Hypoxanthine => Xanthine. Hypoxanthine + NAD+ + H2O <=> Xanthine + NADH + H+ (R01768, EC 1.17.1.4). Catalysed by xanthine dehydrogenase/oxidase: XDH (120999630). Alternatively: Hypoxanthine + Oxygen + H2O <=> Xanthine + Hydrogen peroxide (R01769, EC 1.17.3.2). Catalysed by xanthine dehydrogenase/oxidase: XDH.
7) Xanthine => Urate. Xanthine + NAD+ + H2O <=> Urate + NADH + H+ (R02103, EC 1.17.1.4). Catalysed by xanthine dehydrogenase/oxidase: XDH. Alternatively: Xanthine + H2O + Oxygen <=> Urate + Hydrogen peroxide (R02107, EC 1.17.3.2). Catalysed by xanthine dehydrogenase/oxidase: XDH.

[Adenine ribonucleotide biosynthesis, IMP => ADP,ATP (module M00049, complete in this genome)]
1) IMP => N6-(1,2-Dicarboxyethyl)-AMP. GTP + IMP + L-Aspartate <=> GDP + Orthophosphate + N6-(1,2-Dicarboxyethyl)-AMP (R01135, EC 6.3.4.4). Catalysed by adenylosuccinate synthase: ADSS2 (120998670), ADSS1 (120982545).
2) N6-(1,2-Dicarboxyethyl)-AMP => AMP. N6-(1,2-Dicarboxyethyl)-AMP <=> Fumarate + AMP (R01083, EC 4.3.2.2). Catalysed by adenylosuccinate lyase: ADSL.
3) AMP <=> ADP. ATP + AMP <=> 2 ADP (R00127, EC 2.7.4.3). Catalysed by adenylate kinase: AK4 (120979637), AK7 (120981879), AK8 (121009565), 120977173, AK1 (120977174), AK2 (120995416), AK5 (120978560); adenylate kinase: AK6 (120992481); adenylate/nucleoside-diphosphate kinase: AK9 (120998255). Alternatively: Nucleoside triphosphate + AMP <=> NDP + ADP (R00333, EC 2.7.4.10). Catalysed by nucleoside-triphosphate--adenylate kinase: AK3 (120989195).
4) ADP <=> ATP. ATP + NDP <=> ADP + Nucleoside triphosphate (R00331, EC 2.7.4.6). Catalysed by nucleoside-diphosphate kinase: NME3 (121007406), 121007468, NME4 (121007887), NME6 (120985555), NME7 (120994938); adenylate/nucleoside-diphosphate kinase: AK9.

[Guanine ribonucleotide biosynthesis, IMP => GDP,GTP (module M00050, complete in this genome)]
1) IMP => Xanthosine 5'-phosphate. IMP + NAD+ + H2O <=> Xanthosine 5'-phosphate + NADH + H+ (R01130, EC 1.1.1.205). Catalysed by IMP dehydrogenase: IMPDH2 (120979730), IMPDH1 (120985539).
2) Xanthosine 5'-phosphate => GMP. ATP + Xanthosine 5'-phosphate + Ammonia <=> AMP + Diphosphate + GMP (R01230, EC 6.3.5.2). Catalysed by GMP synthase (glutamine-hydrolysing): GMPS (120997829). Alternatively: ATP + Xanthosine 5'-phosphate + L-Glutamine + H2O <=> AMP + Diphosphate + GMP + L-Glutamate (R01231, EC 6.3.5.2). Catalysed by GMP synthase (glutamine-hydrolysing): GMPS.
3) GMP <=> GDP. ATP + GMP <=> ADP + GDP (R00332, EC 2.7.4.8). Catalysed by guanylate kinase: GUK1 (121000924).
4) GDP <=> GTP. ATP + GDP <=> ADP + GTP (R00330, EC 2.7.4.6). Catalysed by nucleoside-diphosphate kinase: NME3, 121007468, NME4, NME6, NME7; adenylate/nucleoside-diphosphate kinase: AK9.

[Guanine ribonucleotide degradation, GMP => Urate (module M00959, complete in this genome)]
1) GMP => Guanosine. GMP + H2O <=> Guanosine + Orthophosphate (R01227, EC 3.1.3.5). Catalysed by 5'-nucleotidase: 120997325, NT5C2, NT5M, 120986196, NT5C1A; 5'-nucleotidase: NT5E.
2) Guanosine <=> Guanine. Guanosine + Orthophosphate <=> Guanine + alpha-D-Ribose 1-phosphate (R02147, EC 2.4.2.1). Catalysed by purine-nucleoside phosphorylase: 121004680, PNP; purine-nucleoside/S-methyl-5'-thioadenosine phosphorylase / adenosine deaminase: LACC1.
3) Guanine => Xanthine. Guanine + H2O <=> Xanthine + Ammonia (R01676, EC 3.5.4.3). Catalysed by guanine deaminase: GDA (120989157).
4) Xanthine => Urate. Reaction R02103 (XDH), as in step 7 of module M00958. Alternatively: Reaction R02107 (XDH), as in step 7 of module M00958.

[Deoxyribonucleotide biosynthesis, ADP/GDP/CDP/UDP => dATP/dGTP/dCTP/dUTP (module M00053, complete in this genome)]
1) ADP => dADP. dADP + Thioredoxin disulfide + H2O <=> Thioredoxin + ADP (R02017, EC 1.17.4.1). Catalysed by ribonucleoside-diphosphate reductase subunit M1: RRM1 (120996630); ribonucleoside-diphosphate reductase subunit M2: RRM2 (120997400), RRM2B (121001298).
2) dADP <=> dATP. ATP + dADP <=> ADP + dATP (R01137, EC 2.7.4.6). Catalysed by nucleoside-diphosphate kinase: NME3, 121007468, NME4, NME6, NME7; adenylate/nucleoside-diphosphate kinase: AK9.
3) New starting compound: GDP => dGDP. dGDP + Thioredoxin disulfide + H2O <=> GDP + Thioredoxin (R02019, EC 1.17.4.1). Catalysed by ribonucleoside-diphosphate reductase subunit M1: RRM1; ribonucleoside-diphosphate reductase subunit M2: RRM2, RRM2B.
4) dGDP <=> dGTP. ATP + dGDP <=> ADP + dGTP (R01857, EC 2.7.4.6). Catalysed by nucleoside-diphosphate kinase: NME3, 121007468, NME4, NME6, NME7; adenylate/nucleoside-diphosphate kinase: AK9.
5) New starting compound: CDP => dCDP. dCDP + Thioredoxin disulfide + H2O <=> Thioredoxin + CDP (R02024, EC 1.17.4.1). Catalysed by ribonucleoside-diphosphate reductase subunit M1: RRM1; ribonucleoside-diphosphate reductase subunit M2: RRM2, RRM2B.
6) dCDP => dCTP. ATP + dCDP <=> ADP + dCTP (R02326, EC 2.7.4.6). Catalysed by nucleoside-diphosphate kinase: NME3, 121007468, NME4, NME6, NME7; adenylate/nucleoside-diphosphate kinase: AK9.
7) New starting compound: UDP => dUDP. dUDP + Thioredoxin disulfide + H2O <=> Thioredoxin + UDP (R02018, EC 1.17.4.1). Catalysed by ribonucleoside-diphosphate reductase subunit M1: RRM1; ribonucleoside-diphosphate reductase subunit M2: RRM2, RRM2B.
8) dUDP => dUTP. ATP + dUDP <=> ADP + dUTP (R02331, EC 2.7.4.6). Catalysed by nucleoside-diphosphate kinase: NME3, 121007468, NME4, NME6, NME7; adenylate/nucleoside-diphosphate kinase: AK9.

[Purine degradation, xanthine => urea (module M00546, partly present)]
1) Xanthine => Urate. Reaction R02103 (XDH), as in step 7 of module M00958. Alternatively: Reaction R02107 (XDH), as in step 7 of module M00958.
2) Urate => 5-Hydroxyisourate. Urate + Oxygen + H2O <=> 5-Hydroxyisourate + Hydrogen peroxide (R02106, EC 1.7.3.3). Catalysed by urate oxidase: 120979288.
3) 5-Hydroxyisourate => 5-Hydroxy-2-oxo-4-ureido-2,5-dihydro-1H-imidazole-5-carboxylate. Reaction R06601. No gene is listed for this step.
4) 5-Hydroxy-2-oxo-4-ureido-2,5-dihydro-1H-imidazole-5-carboxylate => (S)-Allantoin. 5-Hydroxy-2-oxo-4-ureido-2,5-dihydro-1H-imidazole-5-carboxylate <=> (S)-Allantoin + CO2 (R06604, EC 4.1.1.97). Catalysed by 2-oxo-4-hydroxy-4-carboxy-5-ureidoimidazoline decarboxylase: URAD (120994160).
5) (S)-Allantoin <=> Allantoate. (S)-Allantoin + H2O <=> Allantoate (R02425, EC 3.5.2.5). Catalysed by allantoinase: 120997692.
6) Allantoate <=> Urea. Allantoate + H2O <=> (S)-Ureidoglycolate + Urea (R02422, EC 3.5.3.4). Catalysed by allantoicase: ALLC (120997465).

[Further reactions]
  D-Ribose 5-phosphate => 5-Phospho-alpha-D-ribose 1-diphosphate. ATP + D-Ribose 5-phosphate <=> AMP + 5-Phospho-alpha-D-ribose 1-diphosphate (R01049, EC 2.7.6.1). Catalysed by ribose-phosphate pyrophosphokinase: PRPS1 (120977668), PRPS2 (120995639).
  1-(5'-Phosphoribosyl)-5-amino-4-imidazolecarboxamide <=> 5-Amino-4-imidazolecarboxyamide. 1-(5'-Phosphoribosyl)-5-amino-4-imidazolecarboxamide + Diphosphate <=> 5-Amino-4-imidazolecarboxyamide + 5-Phospho-alpha-D-ribose 1-diphosphate (R04378, EC 2.4.2.7). Catalysed by adenine phosphoribosyltransferase: APRT (120980191).
  Hypoxanthine => IMP. IMP + Diphosphate <=> Hypoxanthine + 5-Phospho-alpha-D-ribose 1-diphosphate (R01132, EC 2.4.2.8). Catalysed by hypoxanthine phosphoribosyltransferase: HPRT1 (121009563).
  Adenine <=> Deoxyadenosine. Deoxyadenosine + Orthophosphate <=> Adenine + 2-Deoxy-D-ribose 1-phosphate (R02557, EC 2.4.2.1). Catalysed by purine-nucleoside phosphorylase: 121004680, PNP.
  Deoxyadenosine => dAMP. ATP + Deoxyadenosine <=> ADP + dAMP (R02089, EC 2.7.1.76). Catalysed by deoxycitidine/deoxyadenosine/deoxyguanosine kinase: DCK (120989686), 121003868.
  dAMP <=> dADP. ATP + dAMP <=> ADP + dADP (R01547, EC 2.7.4.3). Catalysed by adenylate kinase: AK4, AK7, AK8, 120977173, AK1, AK2, AK5; adenylate kinase: AK6; adenylate/nucleoside-diphosphate kinase: AK9.
  dAMP <=> Deoxyadenosine. dAMP + H2O <=> Deoxyadenosine + Orthophosphate (R02088, EC 3.1.3.5, 3.1.3.89). Catalysed by 5'-nucleotidase: 120997325, NT5C2, NT5M, 120986196, NT5C1A; 5'-deoxynucleotidase: HDDC2 (120998465); 5'-nucleotidase: NT5E.
  Deoxyadenosine => Deoxyinosine. Deoxyadenosine + H2O <=> Deoxyinosine + Ammonia (R02556, EC 3.5.4.4). Catalysed by adenosine deaminase: ADA, 121004194; adenosine deaminase CECR1: ADA2.
  Deoxyinosine <=> Hypoxanthine. Deoxyinosine + Orthophosphate <=> Hypoxanthine + 2-Deoxy-D-ribose 1-phosphate (R02748, EC 2.4.2.1). Catalysed by purine-nucleoside phosphorylase: 121004680, PNP.
  Adenine => 8-Hydroxyadenine. Adenine + NAD+ + H2O <=> 8-Hydroxyadenine + NADH + H+ (R12987, EC 1.17.1.4). Catalysed by xanthine dehydrogenase/oxidase: XDH.
  8-Hydroxyadenine => 2,8-Dihydroxyadenine. 8-Hydroxyadenine + NAD+ + H2O <=> 2,8-Dihydroxyadenine + NADH + H+ (R12988, EC 1.17.1.4). Catalysed by xanthine dehydrogenase/oxidase: XDH.
  8-Hydroxyadenine => 2,8-Dihydroxyadenine. 8-Hydroxyadenine + H2O + Oxygen <=> 2,8-Dihydroxyadenine + Hydrogen peroxide (R12990, EC 1.17.3.2). Catalysed by xanthine dehydrogenase/oxidase: XDH.
  Adenine => 8-Hydroxyadenine. Adenine + H2O + Oxygen <=> 8-Hydroxyadenine + Hydrogen peroxide (R12989, EC 1.17.3.2). Catalysed by xanthine dehydrogenase/oxidase: XDH.
  AMP <=> Adenine. AMP + Diphosphate <=> Adenine + 5-Phospho-alpha-D-ribose 1-diphosphate (R00190, EC 2.4.2.7). Catalysed by adenine phosphoribosyltransferase: APRT.
  Adenosine <=> AMP. ATP + Adenosine <=> ADP + AMP (R00185, EC 2.7.1.20). Catalysed by adenosine kinase: ADK (121003138).
  Adenosine <=> Adenine. Adenosine + Orthophosphate <=> Adenine + alpha-D-Ribose 1-phosphate (R01561, EC 2.4.2.1). Catalysed by purine-nucleoside phosphorylase: 121004680, PNP; purine-nucleoside/S-methyl-5'-thioadenosine phosphorylase / adenosine deaminase: LACC1.
  Xanthine => Xanthosine 5'-phosphate. Xanthosine 5'-phosphate + Diphosphate <=> Xanthine + 5-Phospho-alpha-D-ribose 1-diphosphate (R02142, EC 2.4.2.8). Catalysed by hypoxanthine phosphoribosyltransferase: HPRT1.
  Xanthosine 5'-phosphate => Xanthosine. Xanthosine 5'-phosphate + H2O <=> Xanthosine + Orthophosphate (R02719, EC 3.1.3.5). Catalysed by 5'-nucleotidase: 120997325, NT5C2, NT5M, 120986196, NT5C1A; 5'-nucleotidase: NT5E.
  Xanthosine <=> Xanthine. Xanthosine + Orthophosphate <=> Xanthine + alpha-D-Ribose 1-phosphate (R02297, EC 2.4.2.1). Catalysed by purine-nucleoside phosphorylase: 121004680, PNP.
  ADP => AMP. ADP + H2O <=> AMP + Orthophosphate (R00122, EC 3.6.1.5). Catalysed by apyrase: ENTPD3 (121001222), 120977389, ENTPD8 (120977413), ENTPD1 (121004358).
  P1,P4-Bis(5'-adenosyl)tetraphosphate => ATP. P1,P4-Bis(5'-adenosyl)tetraphosphate + H2O <=> ATP + AMP (R00184, EC 3.6.1.17). Catalysed by bis(5'-nucleosidyl)-tetraphosphatase: NUDT2 (120992298).
  ATP => ADP. ATP + H2O <=> ADP + Orthophosphate (R00086, EC 3.6.1.15, 3.6.1.5, 3.6.1.-). Catalysed by adenosinetriphosphatase: ENTPD2 (120977089); apyrase: ENTPD3, 120977389, ENTPD8, ENTPD1; nucleoside-triphosphatase: 120999722, 120999723.
  ATP => AMP. ATP + H2O <=> AMP + Diphosphate (R00087, EC 3.6.1.9). Catalysed by ectonucleotide pyrophosphatase/phosphodiesterase family member 1/3: ENPP1 (120998498), ENPP3 (120999217).
  ATP => 3',5'-Cyclic AMP. ATP <=> 3',5'-Cyclic AMP + Diphosphate (R00089, EC 4.6.1.1). Catalysed by adenylate cyclase 1: ADCY1 (121001993); adenylate cyclase 3: ADCY3 (120997161); adenylate cyclase 4: ADCY4 (120988965); adenylate cyclase 5: ADCY5 (121007372); adenylate cyclase 6: ADCY6 (120995950); adenylate cyclase 7: ADCY7 (120981193); adenylate cyclase 8: ADCY8 (121001129); adenylate cyclase 9: ADCY9 (121008967).
  3',5'-Cyclic AMP => AMP. 3',5'-Cyclic AMP + H2O <=> AMP (R00191, EC 3.1.4.17, 3.1.4.53). Catalysed by cAMP-specific phosphodiesterase 4: PDE4B (120979589), PDE4C (120989602), PDE4D (120992369), PDE4A (120986394); cGMP-inhibited 3',5'-cyclic phosphodiesterase B: PDE3B (120980987); dual 3',5'-cyclic-AMP and -GMP phosphodiesterase 11: PDE11A (121008308); calcium/calmodulin-dependent 3',5'-cyclic nucleotide phosphodiesterase: PDE1A (121008354), 121002879, PDE1B (120996132); high affinity cAMP-specific 3',5'-cyclic phosphodiesterase 7: PDE7B (120998518), PDE7A (121001614); high affinity cAMP-specific and IBMX-insensitive 3',5'-cyclic phosphodiesterase 8: PDE8B (120992422), 120985855; cAMP and cAMP-inhibited cGMP 3',5'-cyclic phosphodiesterase 10: PDE10A (120998581); cGMP-inhibited 3',5'-cyclic phosphodiesterase A: PDE3A (121003550).
  GMP => IMP. IMP + Ammonia + NADP+ <=> GMP + NADPH + H+ (R01134, EC 1.7.1.7). Catalysed by GMP reductase: GMPR (121001781), GMPR2 (120989063).
  Guanine => GMP. GMP + Diphosphate <=> Guanine + 5-Phospho-alpha-D-ribose 1-diphosphate (R01229, EC 2.4.2.8). Catalysed by hypoxanthine phosphoribosyltransferase: HPRT1.
  GDP => GMP. GDP + H2O <=> GMP + Orthophosphate (R00328, EC 3.6.1.5, 3.6.1.6). Catalysed by apyrase: ENTPD3, 120977389, ENTPD8, ENTPD1; ectonucleoside triphosphate diphosphohydrolase 5/6: ENTPD6 (120998808), ENTPD5 (120982290); soluble calcium-activated nucleotidase 1: CANT1 (121003821); ectonucleoside triphosphate diphosphohydrolase 4: ENTPD4 (120986157).
  dGTP => dGMP. dGTP + H2O <=> dGMP + Diphosphate (R01855, EC 3.6.1.-). Catalysed by XTP/dITP diphosphohydrolase: ITPA (120978874).
  dGMP <=> Deoxyguanosine. dGMP + H2O <=> Deoxyguanosine + Orthophosphate (R01968, EC 3.1.3.5, 3.1.3.89). Catalysed by 5'-nucleotidase: 120997325, NT5C2, NT5M, 120986196, NT5C1A; 5'-deoxynucleotidase: HDDC2; 5'-nucleotidase: NT5E.
  Deoxyguanosine <=> dGMP. ATP + Deoxyguanosine <=> ADP + dGMP (R01967, EC 2.7.1.113). Catalysed by deoxycitidine/deoxyadenosine/deoxyguanosine kinase: DCK, 121003868; deoxyguanosine kinase: 120987074.
  dGMP <=> dGDP. ATP + dGMP <=> ADP + dGDP (R02090, EC 2.7.4.8). Catalysed by guanylate kinase: GUK1.
  N6-Succino-2-amino-2'-deoxyadenylate => dZMP. N6-Succino-2-amino-2'-deoxyadenylate <=> dZMP + Fumarate (R12851, EC 4.3.2.2). Catalysed by adenylosuccinate lyase: ADSL.
  dZMP => dZDP. dZMP + ATP <=> dZDP + ADP (R12852, EC 2.7.4.8). Catalysed by guanylate kinase: GUK1.
  dZDP => dZTP. dZDP + ATP <=> dZTP + ADP (R12853, EC 2.7.4.6). Catalysed by nucleoside-diphosphate kinase: NME3, 121007468, NME4, NME6, NME7.
  Deoxyguanosine <=> Guanine. Deoxyguanosine + Orthophosphate <=> Guanine + 2-Deoxy-D-ribose 1-phosphate (R01969, EC 2.4.2.1). Catalysed by purine-nucleoside phosphorylase: 121004680, PNP.
  GTP => GDP. GTP + H2O <=> GDP + Orthophosphate (R00335, EC 3.6.1.5). Catalysed by apyrase: ENTPD3, 120977389, ENTPD8, ENTPD1.
  GTP => GMP. GTP + H2O <=> GMP + Diphosphate (R00426, EC 3.6.1.9). Catalysed by ectonucleotide pyrophosphatase/phosphodiesterase family member 1/3: ENPP1, ENPP3.
  Guanosine 3'-diphosphate 5'-triphosphate <=> Guanosine 3',5'-bis(diphosphate). Guanosine 3'-diphosphate 5'-triphosphate + H2O <=> Guanosine 3',5'-bis(diphosphate) + Orthophosphate (R03409, EC 3.6.1.11). Catalysed by exopolyphosphatase: PRUNE1 (120981744).
  Guanosine 3',5'-bis(diphosphate) <=> GDP. Guanosine 3',5'-bis(diphosphate) + H2O <=> GDP + Diphosphate (R00336, EC 3.1.7.2). Catalysed by guanosine-3',5'-bis(diphosphate) 3'-pyrophosphohydrolase: HDDC3 (120985907).
  GTP => 3',5'-Cyclic GMP. GTP <=> 3',5'-Cyclic GMP + Diphosphate (R00434, EC 4.6.1.1, 4.6.1.2). Catalysed by adenylate cyclase 1: ADCY1; adenylate cyclase 3: ADCY3; adenylate cyclase 4: ADCY4; adenylate cyclase 5: ADCY5; adenylate cyclase 6: ADCY6; adenylate cyclase 7: ADCY7; adenylate cyclase 8: ADCY8; adenylate cyclase 9: ADCY9; guanylate cyclase soluble subunit alpha: GUCY1A1 (120990065), GUCY1A2 (120996387); guanylate cyclase soluble subunit beta: GUCY1B1 (120990066), 120999071, 120993971; heat-stable enterotoxin receptor: GUCY2C (120979823); guanylate cyclase 2D/E: GUCY2D (120987271); guanylate cyclase 2F: 120994037, GUCY2F (120978090); atrial natriuretic peptide receptor 1: NPR1 (120981640); atrial natriuretic peptide receptor 2: 120979859, 120990897, NPR2 (120991911).
  3',5'-Cyclic GMP => GMP. 3',5'-Cyclic GMP + H2O <=> GMP (R01234, EC 3.1.4.17, 3.1.4.35). Catalysed by rod cGMP-specific 3',5'-cyclic phosphodiesterase subunit alpha: PDE6A (120987052); cGMP-inhibited 3',5'-cyclic phosphodiesterase B: PDE3B; dual 3',5'-cyclic-AMP and -GMP phosphodiesterase 11: PDE11A; calcium/calmodulin-dependent 3',5'-cyclic nucleotide phosphodiesterase: PDE1A, 121002879, PDE1B; rod cGMP-specific 3',5'-cyclic phosphodiesterase subunit beta: 120990963; cone cGMP-specific 3',5'-cyclic phosphodiesterase subunit alpha': PDE6C (121003904); retinal rod rhodopsin-sensitive cGMP 3',5'-cyclic phosphodiesterase subunit delta: PDE6D (120998018); retinal rod rhodopsin-sensitive cGMP 3',5'-cyclic phosphodiesterase subunit gamma: PDE6G (121004441); retinal cone rhodopsin-sensitive cGMP 3',5'-cyclic phosphodiesterase subunit gamma: PDE6H (120978843); high affinity cGMP-specific 3',5'-cyclic phosphodiesterase 9: 120997498, PDE9A (120993144); cGMP-specific 3',5'-cyclic phosphodiesterase: PDE5A (120989883); cAMP and cAMP-inhibited cGMP 3',5'-cyclic phosphodiesterase 10: PDE10A; cGMP-inhibited 3',5'-cyclic phosphodiesterase A: PDE3A.
  GTP => P1,P4-Bis(5'-guanosyl) tetraphosphate. P1,P4-Bis(5'-guanosyl) tetraphosphate + H2O <=> GTP + GMP (R01232, EC 3.6.1.17). Catalysed by bis(5'-nucleosidyl)-tetraphosphatase: NUDT2.
  P1,P3-Bis(5'-adenosyl) triphosphate => ADP. P1,P3-Bis(5'-adenosyl) triphosphate + H2O <=> ADP + AMP (R00187, EC 3.6.1.29). Catalysed by bis(5'-adenosyl)-triphosphatase: FHIT (120979483); ectonucleotide pyrophosphatase/phosphodiesterase family member 4: 120997272, 120997273.
  ITP => IDP. ITP + H2O <=> IDP + Orthophosphate (R00719, EC 3.6.1.5). Catalysed by apyrase: ENTPD3, 120977389, ENTPD8, ENTPD1.
  IDP <=> ITP. ATP + IDP <=> ADP + ITP (R00722, EC 2.7.4.6). Catalysed by nucleoside-diphosphate kinase: NME3, 121007468, NME4, NME6, NME7; adenylate/nucleoside-diphosphate kinase: AK9.
  ITP => IMP. ITP + H2O <=> IMP + Diphosphate (R00720, EC 3.6.1.66). Catalysed by XTP/dITP diphosphohydrolase: ITPA.
  IDP => IMP. IDP + H2O <=> IMP + Orthophosphate (R00961, EC 3.6.1.5, 3.6.1.6, 3.6.1.64). Catalysed by apyrase: ENTPD3, 120977389, ENTPD8, ENTPD1; ectonucleoside triphosphate diphosphohydrolase 5/6: ENTPD6, ENTPD5; soluble calcium-activated nucleotidase 1: CANT1; ectonucleoside triphosphate diphosphohydrolase 4: ENTPD4; U8 snoRNA-decapping enzyme: 120977180.
  ADP-ribose => D-Ribose 5-phosphate. ADP-ribose + H2O <=> AMP + D-Ribose 5-phosphate (R01054, EC 3.6.1.13, 3.6.1.53). Catalysed by manganese-dependent ADP-ribose/CDP-alcohol diphosphatase: ADPRM (121004707), 121005235; ADP-ribose diphosphatase / 8-oxo-dGDP phosphatase / ADP-D-ribose pyrophosphorylase: NUDT5 (120983630); ADP-ribose diphosphatase: NUDT9 (121007532).
  alpha-D-Ribose 1-phosphate <=> D-Ribose 5-phosphate (R01057, EC 5.4.2.2, 5.4.2.7). Catalysed by phosphoglucomutase: PGM1 (120978527); phosphoglucomutase / phosphopentomutase: PGM2 (120990280).
  P1,P4-Bis(5'-xanthosyl) tetraphosphate => XTP. P1,P4-Bis(5'-xanthosyl) tetraphosphate + H2O <=> XTP + Xanthosine 5'-phosphate (R02805, EC 3.6.1.17). Catalysed by bis(5'-nucleosidyl)-tetraphosphatase: NUDT2.
  XTP => Xanthosine 5'-phosphate. XTP + H2O <=> Xanthosine 5'-phosphate + Diphosphate (R02720, EC 3.6.1.66). Catalysed by XTP/dITP diphosphohydrolase: ITPA.
  dIDP <=> dITP. ATP + dIDP <=> ADP + dITP (R03530, EC 2.7.4.6). Catalysed by nucleoside-diphosphate kinase: NME3, 121007468, NME4, NME6, NME7; adenylate/nucleoside-diphosphate kinase: AK9.
  dITP => 2'-Deoxyinosine 5'-phosphate. dITP + H2O <=> 2'-Deoxyinosine 5'-phosphate + Diphosphate (R03531, EC 3.6.1.66). Catalysed by XTP/dITP diphosphohydrolase: ITPA.
  dIDP => 2'-Deoxyinosine 5'-phosphate. dIDP + H2O <=> 2'-Deoxyinosine 5'-phosphate + Orthophosphate (R10235, EC 3.6.1.64). Catalysed by U8 snoRNA-decapping enzyme: 120977180.
  Sulfate => Adenylyl sulfate. ATP + Sulfate <=> Diphosphate + Adenylyl sulfate (R00529, EC 2.7.7.4). Catalysed by 3'-phosphoadenosine 5'-phosphosulfate synthase: PAPSS2 (121004942), PAPSS1 (120989882).
  Adenylyl sulfate => 3'-Phosphoadenylyl sulfate. ATP + Adenylyl sulfate <=> ADP + 3'-Phosphoadenylyl sulfate (R00509, EC 2.7.1.25). Catalysed by 3'-phosphoadenosine 5'-phosphosulfate synthase: PAPSS2, PAPSS1.

[Compounds on the reference map, across all species]
ATP; ADP; CO2; Ammonia; AMP; GDP; Glycine; DNA; GTP; RNA; Glyoxylate; 3'-Phosphoadenylyl sulfate; Adenosine 3',5'-bisphosphate; Sulfate; L-Glutamine; ITP; Urea; IDP; D-Ribose 5-phosphate; 5-Phospho-alpha-D-ribose 1-diphosphate; IMP; dATP; GMP; Adenine; Carbamoyl phosphate; dADP; Oxalate; Adenosine; Adenylyl sulfate; Guanine; Hypoxanthine; dGTP; HCO3-; Inosine; ADP-ribose; Deoxyguanosine; dAMP; dGDP; dGMP; Urate; Xanthine; Guanosine; Allantoate; Deoxyadenosine; 3',5'-Cyclic AMP; (S)-Ureidoglycolate; alpha-D-Ribose 1-phosphate; Xanthosine 5'-phosphate; XTP; Oxalureate; 3',5'-Cyclic GMP; Guanosine 3',5'-bis(diphosphate); P1,P4-Bis(5'-adenosyl)tetraphosphate; P1,P4-Bis(5'-guanosyl) tetraphosphate; dIDP; dITP; 3'-AMP; Oxamate; Xanthosine; (S)-Ureidoglycine; (R)(-)-Allantoin; (S)-Allantoin; 2',3'-Cyclic AMP; N-Formiminoglycine; 5-Phosphoribosylamine; Aminoimidazole ribotide; Adenosine tetraphosphate; Inosine 5'-tetraphosphate; N6-(1,2-Dicarboxyethyl)-AMP; 5'-Phosphoribosylglycinamide; 5-Amino-4-imidazolecarboxyamide; 5'-Phosphoribosyl-N-formylglycinamide; P1,P4-Bis(5'-xanthosyl) tetraphosphate; Guanosine 3'-diphosphate 5'-triphosphate; 2-(Formamido)-N1-(5'-phosphoribosyl)acetamidine; 1-(5'-Phosphoribosyl)-5-amino-4-imidazolecarboxamide; 1-(5'-Phosphoribosyl)-5-formamido-4-imidazolecarboxamide; 1-(5-Phospho-D-ribosyl)-5-amino-4-imidazolecarboxylate; 1-(5'-Phosphoribosyl)-5-amino-4-(N-succinocarboxamide)-imidazole; 5-Aminoimidazole; Deoxyinosine; Urate-3-ribonucleoside; 5-Ureido-4-imidazole carboxylate; 5-Amino-4-imidazole carboxylate; Acetyl adenylate; Guanosine 3'-phosphate; 2',3'-Cyclic GMP; Imidazolone; 2'-Deoxyinosine 5'-phosphate; P1,P3-Bis(5'-adenosyl) triphosphate; 5'-Benzoylphosphoadenosine; 5'-Butyrylphosphoinosine; 5-Hydroxyisourate; 5-Hydroxy-2-oxo-4-ureido-2,5-dihydro-1H-imidazole-5-carboxylate; 5-Carboxyamino-1-(5-phospho-D-ribosyl)imidazole; N6-Succino-2-amino-2'-deoxyadenylate; dZMP; dZDP; dZTP; 8-Hydroxyadenine; 2,8-Dihydroxyadenine

[Modules complete in this genome]
  De novo purine biosynthesis, PRPP + glutamine => IMP (M00048)
  Adenine ribonucleotide biosynthesis, IMP => ADP,ATP (M00049)
  Guanine ribonucleotide biosynthesis, IMP => GDP,GTP (M00050)
  Deoxyribonucleotide biosynthesis, ADP/GDP/CDP/UDP => dATP/dGTP/dCTP/dUTP (M00053)
  PRPP biosynthesis, ribose-5P => PRPP (M00005)
  Guanine ribonucleotide degradation, GMP => Urate (M00959)
  Adenine ribonucleotide degradation, AMP => Urate (M00958)

[Related pathways]
  Pentose phosphate pathway; Arginine biosynthesis; Alanine, aspartate and glutamate metabolism; Glycine, serine and threonine metabolism; Histidine metabolism; Glyoxylate and dicarboxylate metabolism; Thiamine metabolism; Riboflavin metabolism; Folate biosynthesis
